CTP biosynthesis via de novo pathway in Hydra vulgaris

Class: Pyrimidine metabolism. Proteins placed by automatic annotation (unreviewed entries).

Sub-pathway: CTP from UDP
Step 2 of 2: CTP synthase (glutamine hydrolyzing) (EC 6.3.4.2). Genes: CTPS (T2MGA6)
  UTP + L-glutamine + ATP + H2O = CTP + L-glutamate + ADP + phosphate + 2 H(+) [RHEA:26426]
